Purine metabolism in Methylobacter luteus IMV B 3098
Subsystem of EMBL GEMs Methylobacter luteus IMV B 3098, a genome-scale metabolic model of Methylobacter luteus IMV B 3098. It holds 3 reactions.
The model file names no subsystems; reactions are grouped by the subsystem or pathway that their identifiers have in BiGG, VMH, KEGG or MetaCyc, so a group may be only a fragment of its pathway.

1. Allantoin transport in via proton symport
   Allantoin [extracellular space] + H+ [extracellular space] ⇌ Allantoin [cytosol] + H+ [cytosol]

2. Deoxyadenosine kinase, EC 2.7.1.76
   ATP + Deoxyadenosine → ADP + DAMP + H+  (cytosol)

3. Deoxyguanosine kinase, EC 2.7.1.113, 2.7.1.145, 2.7.1.74
   ATP + Deoxyguanosine → ADP + DGMP + H+  (cytosol)